Acetyl-CoA biosynthesis in Aureibaculum marinum

Class: Metabolic intermediate biosynthesis. Proteins placed by automatic annotation (unreviewed entries).

Sub-pathway: acetyl-CoA from acetate
Step 1 of 2: acetate kinase (EC 2.7.2.1). Genes: ackA (EGM88_07100, A0A3N4NUB1)
  acetate + ATP = acetyl phosphate + ADP [RHEA:11352]
Step 2 of 2: phosphate acetyltransferase (EC 2.3.1.8). Genes: EGM88_07105 (A0A3N4P268)
  acetyl-CoA + phosphate = acetyl phosphate + CoA [RHEA:19521]
